# Multi-process regulation > phosphatidylinositol and inositol phosphate system > biosynthesis > inositol phosphate kinase activities

Organism: Zea mays
Source: MapMan bin assignment (PLAZA 5.0)

Multi-process regulation > phosphatidylinositol and inositol phosphate system > biosynthesis > inositol phosphate kinase activities > inositol pentakisphosphate kinase (IPK1) (2):
LOC100126363, LOC100501721

Multi-process regulation > phosphatidylinositol and inositol phosphate system > biosynthesis > inositol phosphate kinase activities > inositol polyphosphate multikinase (IPK2) (10):
LOC103629839, LOC100280570, Zm00001eb277740, Zm00001eb076370, LOC103626177, LOC103636799, Zm00001eb049690, Zm00001eb396850, LOC103631504, Zm00001eb283920

Multi-process regulation > phosphatidylinositol and inositol phosphate system > biosynthesis > inositol phosphate kinase activities > inositol polyphosphate kinase (ITPK) (5):
LOC732818 LOC103627151 LOC100282774 LOC100194132 LOC100282992

Multi-process regulation > phosphatidylinositol and inositol phosphate system > biosynthesis > inositol phosphate kinase activities > inositol trisphosphate kinase (ITPK4) (1):
- LOC100279891 (inositol 1, 3, 4-trisphosphate 5/6-kinase family protein)

Multi-process regulation > phosphatidylinositol and inositol phosphate system > biosynthesis > inositol phosphate kinase activities > bifunctional inositol pyrophosphate kinase and phosphatase (VIP) (2):
Zm00001eb151610, LOC103645542

Identifier: 27.5.1.5
Parent bin: Multi-process regulation > phosphatidylinositol and inositol phosphate system > biosynthesis
Child terms with annotated genes: Multi-process regulation > phosphatidylinositol and inositol phosphate system > biosynthesis > inositol phosphate kinase activities > inositol pentakisphosphate kinase (IPK1) (2); Multi-process regulation > phosphatidylinositol and inositol phosphate system > biosynthesis > inositol phosphate kinase activities > inositol polyphosphate multikinase (IPK2) (10); Multi-process regulation > phosphatidylinositol and inositol phosphate system > biosynthesis > inositol phosphate kinase activities > inositol polyphosphate kinase (ITPK) (5); Multi-process regulation > phosphatidylinositol and inositol phosphate system > biosynthesis > inositol phosphate kinase activities > inositol trisphosphate kinase (ITPK4) (1); Multi-process regulation > phosphatidylinositol and inositol phosphate system > biosynthesis > inositol phosphate kinase activities > bifunctional inositol pyrophosphate kinase and phosphatase (VIP) (2)
